Organism: Zea mays Oh7B
Source: MaizeGDB_E2P2_Oh7B E2P2 pathway table (computationally predicted pathway/genome database)

Reactions in order:
1. UDP-α-D-glucose + cellulose => cellulose + UDP (EC 2.4.1.12)
   enzyme: cellulose synthase (UDP-forming), encoded by Zm00038ab048110, Zm00038ab049590, Zm00038ab063570, Zm00038ab065530, Zm00038ab071800, Zm00038ab084660, Zm00038ab095290, Zm00038ab097740, Zm00038ab099370, Zm00038ab099560, Zm00038ab101920, Zm00038ab120630, Zm00038ab125290, Zm00038ab142740, Zm00038ab156310, Zm00038ab156370, Zm00038ab188050, Zm00038ab234280, Zm00038ab258190, Zm00038ab283160, Zm00038ab283190, Zm00038ab283200, Zm00038ab289590, Zm00038ab309930, Zm00038ab311390, Zm00038ab312750, Zm00038ab320670, Zm00038ab323670, Zm00038ab353770, Zm00038ab399430, Zm00038ab402070, Zm00038ab404490

Genes (32): Zm00038ab048110, Zm00038ab049590, Zm00038ab063570, Zm00038ab065530, Zm00038ab071800, Zm00038ab084660, Zm00038ab095290, Zm00038ab097740, Zm00038ab099370, Zm00038ab099560, Zm00038ab101920, Zm00038ab120630, Zm00038ab125290, Zm00038ab142740, Zm00038ab156310, Zm00038ab156370, Zm00038ab188050, Zm00038ab234280, Zm00038ab258190, Zm00038ab283160, Zm00038ab283190, Zm00038ab283200, Zm00038ab289590, Zm00038ab309930, Zm00038ab311390, Zm00038ab312750, Zm00038ab320670, Zm00038ab323670, Zm00038ab353770, Zm00038ab399430, Zm00038ab402070, Zm00038ab404490

The pathway described above is: cellulose biosynthesis

Identifier: PWY-1001
Pathway class: Primary Cell Wall; Polysaccharide Biosynthesis; Secondary Cell Wall
Evidence in the reference record: experimental

Summary (from the reference record of this pathway):
Cellulose is present universally in the cell walls of plants. It accounts for about 20% (by weight) of the primary cell walls and about 50% of the secondary cell walls. The primary structure of cellulose is a linear array of D-glucose joined by beta (1,4) glycosyl linkage. The biosynthesis of cellulose is catalyzed by the cellulose synthase enzyme complex which is visualized as rosettes located in the plasma membrane. It is proposed that each rosette is composed of six subunits, and each rosette subunit in turn is composed of 6 cellulose synthases. Each individual cellulose synthase catalyzes the formation of one glucan chain which then associates with neighbor chains of the same rosette to form cellulose microfibrils [PMID 12514238]. In Arabidopsis, at least six cellulose synthase genes were shown to be required in cellulose synthesis. CesA1, CesA3, and CesA6 are involved in cellulose biosynthesis in the primary walls. CesA4, CesA7, and CesA8 are involved in cellulose synthesis in the secondary walls. Mutant and mutant complementation analysis indicate that these isoforms of cellulose synthase are not functionally redundant. UDP-glucose channeled from sucrose degradation is the substrate for cellulose synthesis. It was hypothesized that cellulose synthesis needs a primer. Recent work in cotton has shown that sitosterol-beta-glucose can serve as a primer. UDP-glucose can be used to form sterol cellodextrins from sitosterol-beta-glucose, presumably catalyzed by a cellulose synthase [PMID 11778054]. In addition to cellulose synthase, endo-1,4-beta-glucanase is also required in cellulose biosynthesis. It is possibly involved in trimming off defective glucans from the growing microfibrils, or cleaving off the sitosterol-beta-glucose primer from the growing glucan chains [PMID 11351091].
